Tetrahydrofolate interconversion in Candidatus Methanoperedens nitratireducens

Class: One-carbon metabolism. Proteins placed by automatic annotation (unreviewed entries).

Member: glycine hydroxymethyltransferase (EC 2.1.2.1). Genes: glyA (ANME2D_03283, A0A062V168), glyA (MNV_1850033, A0A284VMN9)
  (6R)-5,10-methylene-5,6,7,8-tetrahydrofolate + glycine + H2O = (6S)-5,6,7,8-tetrahydrofolate + L-serine [RHEA:15481]
Member: methylenetetrahydrofolate dehydrogenase (NADP(+)) (EC 1.5.1.5); methenyltetrahydrofolate cyclohydrolase (EC 3.5.4.9). Genes: folD (ANME2D_03282, A0A062UYX4), folD (MNV_1850034, A0A284VMM2)
  (6R)-5,10-methylene-5,6,7,8-tetrahydrofolate + NADP(+) = (6R)-5,10-methenyltetrahydrofolate + NADPH [RHEA:22812]
  (6R)-5,10-methenyltetrahydrofolate + H2O = (6R)-10-formyltetrahydrofolate + H(+) [RHEA:23700]
Other members. Genes: ANME2D_02032 (A0A062V9F9), MNV_110031 (A0A284VIV6)
